L-threonine biosynthesis in Hartmannibacter diazotrophicus

Class: Amino-acid biosynthesis. Proteins placed by automatic annotation (unreviewed entries).

Sub-pathway: L-threonine from L-aspartate
Step 1 of 5: aspartate kinase (EC 2.7.2.4). Genes: lysC (HDIA_3770, A0A2C9DC63)
  L-aspartate + ATP = 4-phospho-L-aspartate + ADP [RHEA:23776]
Step 2 of 5: aspartate-semialdehyde dehydrogenase (EC 1.2.1.11). Genes: asd2 (HDIA_4052, A0A2C9DBI4)
  L-aspartate 4-semialdehyde + phosphate + NADP(+) = 4-phospho-L-aspartate + NADPH + H(+) [RHEA:24284]
Step 4 of 5: homoserine kinase (EC 2.7.1.39). Genes: thrB (HDIA_1257, A0A2C9D3R2)
  L-homoserine + ATP = O-phospho-L-homoserine + ADP + H(+) [RHEA:13985]

Not placed at a step:
Other members. Genes: hom (HDIA_2772, A0A2C9D7T5)
